Clusters of the STRING functional association network
Organism: Oryza meridionalis
Each line gives the genes, then the name.

A0A0E0D811, A0A0E0DAX9, A0A0E0DAY1, A0A0E0EVY8, A0A0E0FAD5, A0A0E0FCI6 -> Amidase activity, and Aldehyde oxidase activity
A0A0E0BZF7, A0A0E0C415, A0A0E0CC16, A0A0E0CJL8, A0A0E0CQP7, A0A0E0CR28, A0A0E0CRC4, A0A0E0CTM7, A0A0E0CY89, A0A0E0CZX4, A0A0E0D8Z7, A0A0E0DIQ1, A0A0E0DTU4, A0A0E0DZJ5, A0A0E0EDC6, A0A0E0ENQ5 -> Small GTPase mediated signal transduction, and NRAGE signals death through JNK
A0A0E0BXQ6, A0A0E0BY05, A0A0E0C685, A0A0E0CVK0, A0A0E0DMN1 -> L-tryptophan aminotransferase activity, and Pyridine nucleotide-disulphide oxidoreductase
A0A0E0C0M0, A0A0E0C0M1, A0A0E0E7T1, A0A0E0EA64, A0A0E0EA67 -> [2Fe-2S]-binding, and indole-3-pyruvate monooxygenase activity
A0A0E0BZF7, A0A0E0C415, A0A0E0CJL8, A0A0E0CQP7, A0A0E0CR28, A0A0E0CRC4, A0A0E0CTM7, A0A0E0D8Z7, A0A0E0DIQ1, A0A0E0EDC6, A0A0E0ENQ5 -> Mixed, incl. Small GTPase Rho, and Rho protein signal transduction
A0A0E0DYU3, A0A0E0E480, A0A0E0E481, A0A0E0E528, A0A0E0F797 -> Isoflavonoid biosynthesis, and Cytochrome P450, conserved site
A0A0E0C415, A0A0E0CJL8, A0A0E0CTM7, A0A0E0D8Z7, A0A0E0EDC6 -> Mixed, incl. NRAGE signals death through JNK, and Regulation of histone ubiquitination
A0A0E0DG45, A0A0E0DXJ6, A0A0E0E8Y8, A0A0E0EA28, A0A0E0F6U2 -> Leucine-rich repeats, typical (most populated) subfamily, and Disease resistance protein, plants
A0A0E0BX70, A0A0E0C206, A0A0E0C212, A0A0E0C213, A0A0E0C214, A0A0E0C215, A0A0E0C217, A0A0E0C223, A0A0E0C6F8, A0A0E0C837, A0A0E0CCI6, A0A0E0CCZ1, A0A0E0CCZ3, A0A0E0CJR0, A0A0E0CSZ1, A0A0E0CT13, A0A0E0CUS4, A0A0E0CUS5, A0A0E0CWD4, A0A0E0CYY7, A0A0E0D0U2, A0A0E0D3H6, A0A0E0D5G9, A0A0E0D7W1, A0A0E0DF07, A0A0E0DGX9, A0A0E0DM17, A0A0E0DRD7, A0A0E0DY28, A0A0E0DZD2, A0A0E0E7W9, A0A0E0EB34, A0A0E0EF02, A0A0E0ENS0, A0A0E0ET24, A0A0E0EXV4, A0A0E0EZ11, A0A0E0F066, A0A0E0F069, A0A0E0F073, A0A0E0F079, A0A0E0F085, A0A0E0F091, A0A0E0F0J3, A0A0E0F234, A0A0E0F4S2, A0A0E0F930, A0A0E0FB12 -> Glutathione S-transferase, N-terminal, and Glutathione peroxidase activity
A0A0E0BX70, A0A0E0C206, A0A0E0C212, A0A0E0C213, A0A0E0C214, A0A0E0C215, A0A0E0C217, A0A0E0C223, A0A0E0C837, A0A0E0CCI6, A0A0E0CCZ3, A0A0E0CJR0, A0A0E0CSZ1, A0A0E0CT13, A0A0E0CUS4, A0A0E0CUS5, A0A0E0CYY7, A0A0E0D0U2, A0A0E0D3H6, A0A0E0D5G9, A0A0E0D7W1, A0A0E0DF07, A0A0E0DGX9, A0A0E0DM17, A0A0E0DRD7, A0A0E0DY28, A0A0E0DZD2, A0A0E0E7W9, A0A0E0EB34, A0A0E0EF02, A0A0E0ET24, A0A0E0EXV4, A0A0E0EZ11, A0A0E0F073, A0A0E0F079, A0A0E0F085, A0A0E0F091, A0A0E0F0J3, A0A0E0F234, A0A0E0F4S2, A0A0E0F930, A0A0E0FB12 -> Glutathione S-transferase, N-terminal, and Glutathione peroxidase activity
A0A0E0BX70, A0A0E0C206, A0A0E0C212, A0A0E0C215, A0A0E0C217, A0A0E0C223, A0A0E0C837, A0A0E0CCI6, A0A0E0CCZ3, A0A0E0CJR0, A0A0E0CSZ1, A0A0E0CT13, A0A0E0CUS4, A0A0E0CUS5, A0A0E0CYY7, A0A0E0D0U2, A0A0E0D3H6, A0A0E0D5G9, A0A0E0D7W1, A0A0E0DF07, A0A0E0DGX9, A0A0E0DM17, A0A0E0DRD7, A0A0E0DY28, A0A0E0DZD2, A0A0E0EB34, A0A0E0EF02, A0A0E0ET24, A0A0E0EXV4, A0A0E0EZ11, A0A0E0F079, A0A0E0F085, A0A0E0F0J3, A0A0E0F234, A0A0E0F4S2, A0A0E0F930, A0A0E0FB12 -> Glutathione S-transferase, N-terminal, and Glutathione peroxidase activity
A0A0E0BX70, A0A0E0C206, A0A0E0C212, A0A0E0C217, A0A0E0C837, A0A0E0CCI6, A0A0E0CCZ3, A0A0E0CSZ1, A0A0E0CUS4, A0A0E0CYY7, A0A0E0D0U2, A0A0E0D5G9, A0A0E0D7W1, A0A0E0DF07, A0A0E0DGX9, A0A0E0DM17, A0A0E0DRD7, A0A0E0DY28, A0A0E0DZD2, A0A0E0EB34, A0A0E0EF02, A0A0E0ET24, A0A0E0EXV4, A0A0E0EZ11, A0A0E0F079, A0A0E0F085, A0A0E0F0J3, A0A0E0F234, A0A0E0F4S2, A0A0E0F930, A0A0E0FB12 -> Glutathione metabolic process, and Glutathione peroxidase activity
A0A0E0BX70, A0A0E0C212, A0A0E0C837, A0A0E0CCI6, A0A0E0CSZ1, A0A0E0CUS4, A0A0E0CYY7, A0A0E0D0U2, A0A0E0D5G9, A0A0E0D7W1, A0A0E0DF07, A0A0E0DGX9, A0A0E0DM17, A0A0E0DRD7, A0A0E0DY28, A0A0E0DZD2, A0A0E0EB34, A0A0E0EF02, A0A0E0ET24, A0A0E0EXV4, A0A0E0F0J3, A0A0E0F234, A0A0E0F4S2, A0A0E0F930, A0A0E0FB12 -> Glutathione metabolic process, and Glutathione peroxidase activity
A0A0E0BX70, A0A0E0C212, A0A0E0CSZ1, A0A0E0CUS4, A0A0E0CYY7, A0A0E0D0U2, A0A0E0D5G9, A0A0E0D7W1, A0A0E0DF07, A0A0E0DGX9, A0A0E0DRD7, A0A0E0DY28, A0A0E0EB34, A0A0E0EF02, A0A0E0ET24, A0A0E0EXV4, A0A0E0F0J3, A0A0E0F4S2, A0A0E0F930, A0A0E0FB12 -> Glutathione peroxidase activity, and Glutathione metabolic process
A0A0E0BX70, A0A0E0CSZ1, A0A0E0CUS4, A0A0E0D0U2, A0A0E0D7W1, A0A0E0DF07, A0A0E0DGX9, A0A0E0DRD7, A0A0E0EF02, A0A0E0EXV4, A0A0E0F4S2, A0A0E0FB12 -> Mixed, incl. Glutathione peroxidase, and Glutathione reductase/thioredoxin reductase-like
A0A0E0CSZ1, A0A0E0DF07, A0A0E0DGX9, A0A0E0EF02, A0A0E0EXV4, A0A0E0F4S2, A0A0E0FB12 -> Mixed, incl. Glutathione reductase/thioredoxin reductase-like, and Glutathione peroxidase
A0A0E0BXB8, A0A0E0BXC3, A0A0E0BY39, A0A0E0BY40, A0A0E0C1J1, A0A0E0C238, A0A0E0CB80, A0A0E0CG85, A0A0E0CG88, A0A0E0CHA4, A0A0E0CKL3, A0A0E0CM45, A0A0E0CYW7, A0A0E0D277, A0A0E0D469, A0A0E0D920, A0A0E0DMH1, A0A0E0DMH2, A0A0E0DRG2, A0A0E0DVE6, A0A0E0E942, A0A0E0EM78, A0A0E0ERM4, A0A0E0F068, A0A0E0F074, A0A0E0F094, A0A0E0F3T3, A0A0E0F458, A0A0E0F4Y7, A0A0E0F5A9 -> Tyrosine metabolism, and Glutathione metabolism
A0A0E0BXB8, A0A0E0BXC3, A0A0E0BY39, A0A0E0BY40, A0A0E0C1J1, A0A0E0C238, A0A0E0CB80, A0A0E0CG85, A0A0E0CG88, A0A0E0CHA4, A0A0E0CKL3, A0A0E0CM45, A0A0E0CYW7, A0A0E0D277, A0A0E0D469, A0A0E0D920, A0A0E0DMH1, A0A0E0DMH2, A0A0E0DRG2, A0A0E0DVE6, A0A0E0EM78, A0A0E0ERM4, A0A0E0F3T3, A0A0E0F458 -> L-phenylalanine catabolic process, and Citric acid cycle (TCA cycle)
A0A0E0BXC3, A0A0E0BY39, A0A0E0BY40, A0A0E0C1J1, A0A0E0C238, A0A0E0CG85, A0A0E0CG88, A0A0E0CHA4, A0A0E0CM45, A0A0E0CYW7, A0A0E0D277, A0A0E0D469, A0A0E0D920, A0A0E0DMH1, A0A0E0DMH2, A0A0E0DRG2, A0A0E0DVE6, A0A0E0F3T3, A0A0E0F458 -> Mixed, incl. Tyrosine catabolism, and Acylpyruvate hydrolase activity
A0A0E0BY39, A0A0E0BY40, A0A0E0C1J1, A0A0E0C238, A0A0E0CG85, A0A0E0CHA4, A0A0E0CM45, A0A0E0D277, A0A0E0D469, A0A0E0D920, A0A0E0DMH2, A0A0E0DVE6, A0A0E0F458 -> Tyrosine catabolism, and Acylpyruvate hydrolase activity
A0A0E0CG85, A0A0E0CHA4, A0A0E0CM45, A0A0E0D469, A0A0E0D920, A0A0E0DVE6, A0A0E0F458 -> Tyrosine catabolism, and Acylpyruvate hydrolase activity
A0A0E0C345, A0A0E0EBH3, A0A0E0EC69, A0A0E0F5W7, A0A0E0F5X7 -> Gag-polypeptide of LTR copia-type, and Apoptotic protease-activating factors, helical domain
A0A0E0C3S2, A0A0E0C3S3, A0A0E0C3Z3, A0A0E0C440, A0A0E0C4F6, A0A0E0C4P8, A0A0E0C590, A0A0E0CA56, A0A0E0CA60, A0A0E0CF63, A0A0E0CF64, A0A0E0CF72, A0A0E0CND5, A0A0E0CP54, A0A0E0CT20, A0A0E0CU55, A0A0E0CXK4, A0A0E0D121, A0A0E0D3A6, A0A0E0D8N7, A0A0E0D9D6, A0A0E0DF35, A0A0E0DFT5, A0A0E0DHD3, A0A0E0DPJ9, A0A0E0DSG4, A0A0E0DV58, A0A0E0DWB4, A0A0E0DWC0, A0A0E0DZD9, A0A0E0E564, A0A0E0E6I0, A0A0E0E6J7, A0A0E0E8Y3, A0A0E0E9Q7, A0A0E0EC36, A0A0E0EC39, A0A0E0EEC3, A0A0E0EI53, A0A0E0EI76, A0A0E0EI81, A0A0E0ERD4, A0A0E0ESH6, A0A0E0ESS1, A0A0E0EZK5, A0A0E0EZZ2, A0A0E0F028, A0A0E0F226, A0A0E0F919 -> Mitochondrial calcium ion transport, and Domain associated at C-terminal with AAA
A0A0E0C3S2, A0A0E0C3S3, A0A0E0C3Z3, A0A0E0C440, A0A0E0C4P8, A0A0E0C590, A0A0E0CA56, A0A0E0CA60, A0A0E0CF63, A0A0E0CF72, A0A0E0CND5, A0A0E0CP54, A0A0E0CT20, A0A0E0CU55, A0A0E0CXK4, A0A0E0D121, A0A0E0D3A6, A0A0E0D8N7, A0A0E0D9D6, A0A0E0DF35, A0A0E0DFT5, A0A0E0DPJ9, A0A0E0DSG4, A0A0E0DWB4, A0A0E0DWC0, A0A0E0DZD9, A0A0E0E564, A0A0E0E6I0, A0A0E0E6J7, A0A0E0E8Y3, A0A0E0E9Q7, A0A0E0EC36, A0A0E0EC39, A0A0E0EEC3, A0A0E0EI53, A0A0E0EI76, A0A0E0EI81, A0A0E0ERD4, A0A0E0ESH6, A0A0E0EZK5, A0A0E0EZZ2, A0A0E0F226, A0A0E0F919 -> Mitochondrial calcium ion transport, and Domain associated at C-terminal with AAA
A0A0E0C3S2, A0A0E0C3S3, A0A0E0C440, A0A0E0C4P8, A0A0E0C590, A0A0E0CA56, A0A0E0CA60, A0A0E0CF63, A0A0E0CF72, A0A0E0CND5, A0A0E0CP54, A0A0E0CT20, A0A0E0CXK4, A0A0E0D121, A0A0E0D8N7, A0A0E0D9D6, A0A0E0DF35, A0A0E0DFT5, A0A0E0DPJ9, A0A0E0DSG4, A0A0E0DWC0, A0A0E0DZD9, A0A0E0E564, A0A0E0E6I0, A0A0E0E6J7, A0A0E0E8Y3, A0A0E0E9Q7, A0A0E0EC36, A0A0E0EC39, A0A0E0EEC3, A0A0E0EI53, A0A0E0EI76, A0A0E0EI81, A0A0E0ERD4, A0A0E0EZK5, A0A0E0EZZ2, A0A0E0F226, A0A0E0F919 -> Mitochondrial calcium ion transport
A0A0E0C3S2, A0A0E0C3S3, A0A0E0C440, A0A0E0C4P8, A0A0E0CA56, A0A0E0CA60, A0A0E0CF72, A0A0E0CND5, A0A0E0CP54, A0A0E0CXK4, A0A0E0D121, A0A0E0D8N7, A0A0E0D9D6, A0A0E0DF35, A0A0E0DFT5, A0A0E0DPJ9, A0A0E0DSG4, A0A0E0DZD9, A0A0E0E564, A0A0E0E6I0, A0A0E0E6J7, A0A0E0E8Y3, A0A0E0E9Q7, A0A0E0EEC3, A0A0E0EI53, A0A0E0EI76, A0A0E0EI81, A0A0E0ERD4, A0A0E0EZK5, A0A0E0EZZ2, A0A0E0F226, A0A0E0F919 -> Mitochondrial calcium ion transport
A0A0E0C3S3, A0A0E0C440, A0A0E0CA60, A0A0E0CF72, A0A0E0CND5, A0A0E0CP54, A0A0E0CXK4, A0A0E0D121, A0A0E0D8N7, A0A0E0D9D6, A0A0E0DF35, A0A0E0DFT5, A0A0E0DPJ9, A0A0E0DZD9, A0A0E0E564, A0A0E0E6I0, A0A0E0E6J7, A0A0E0E9Q7, A0A0E0EEC3, A0A0E0ERD4, A0A0E0EZK5, A0A0E0F226, A0A0E0F919 -> Mitochondrial calcium ion transport
A0A0E0C3S3, A0A0E0CA60, A0A0E0CND5, A0A0E0D121, A0A0E0D8N7, A0A0E0D9D6, A0A0E0DFT5, A0A0E0DPJ9, A0A0E0DZD9, A0A0E0E6I0, A0A0E0E6J7, A0A0E0E9Q7, A0A0E0EEC3, A0A0E0ERD4, A0A0E0EZK5, A0A0E0F226, A0A0E0F919 -> Mixed, incl. Uniplex complex, and Prohibitin
A0A0E0CA60, A0A0E0CND5, A0A0E0D121, A0A0E0D8N7, A0A0E0D9D6, A0A0E0DFT5, A0A0E0DPJ9, A0A0E0E6I0, A0A0E0EEC3, A0A0E0F919 -> Uniplex complex, and Prohibitin
A0A0E0CND5, A0A0E0D121, A0A0E0D8N7, A0A0E0DPJ9, A0A0E0F919 -> Prohibitin, and Uniplex complex
A0A0E0C3S3, A0A0E0DZD9, A0A0E0E6J7, A0A0E0E9Q7, A0A0E0ERD4 -> Peptidase, FtsH, and Prohibitin
A0A0E0C3S2, A0A0E0CA56, A0A0E0E8Y3, A0A0E0EI53, A0A0E0EI76, A0A0E0EZZ2 -> Mixed, incl. Stomatin/HflK family, and m-AAA complex
A0A0E0C4L4, A0A0E0C678, A0A0E0D3U9, A0A0E0DP98, A0A0E0EWD8 -> Mixed, incl. LSD1-like, and Beta-catenin independent WNT signaling
A0A0E0C3Z3, A0A0E0CU55, A0A0E0D3A6, A0A0E0DWB4, A0A0E0ESH6 -> Peptidase S54, rhomboid, and Protein histidine kinase binding
A0A0E0C4Z2, A0A0E0C724, A0A0E0C727, A0A0E0C9V7, A0A0E0C9W5, A0A0E0CPP5, A0A0E0CSJ8, A0A0E0CU38, A0A0E0CU40, A0A0E0CWK8, A0A0E0CY65, A0A0E0CZ32, A0A0E0CZ76, A0A0E0D7K8, A0A0E0D7L5, A0A0E0D7L6, A0A0E0D8Y8, A0A0E0DCG5, A0A0E0DHA2, A0A0E0DHL8, A0A0E0DL15, A0A0E0DLC4, A0A0E0DN72, A0A0E0DNS1, A0A0E0DR38, A0A0E0DSQ1, A0A0E0DTU0, A0A0E0DZA6, A0A0E0E100, A0A0E0E5V3, A0A0E0E5V4, A0A0E0E8C1, A0A0E0E8C5, A0A0E0E8C6, A0A0E0E8C8, A0A0E0E903, A0A0E0E9I8, A0A0E0EC38, A0A0E0EMZ8, A0A0E0EQ62, A0A0E0EX05, A0A0E0EZ16, A0A0E0EZZ6, A0A0E0FA87, A0A0E0FB92, A0A0E0FCL1 -> Mitochondrial protein import, and Catalytic domain of ctd-like phosphatases
A0A0E0C724, A0A0E0C727, A0A0E0C9W5, A0A0E0CPP5, A0A0E0CU40, A0A0E0CWK8, A0A0E0CY65, A0A0E0CZ76, A0A0E0D7K8, A0A0E0D7L5, A0A0E0D7L6, A0A0E0D8Y8, A0A0E0DCG5, A0A0E0DHA2, A0A0E0DHL8, A0A0E0DL15, A0A0E0DLC4, A0A0E0DN72, A0A0E0DNS1, A0A0E0DSQ1, A0A0E0DTU0, A0A0E0E100, A0A0E0E8C1, A0A0E0E8C5, A0A0E0E8C8, A0A0E0E9I8, A0A0E0EC38, A0A0E0EMZ8, A0A0E0EQ62, A0A0E0EX05, A0A0E0EZZ6, A0A0E0FA87, A0A0E0FB92, A0A0E0FCL1 -> Mitochondrial protein import
A0A0E0C724, A0A0E0C727, A0A0E0C9W5, A0A0E0CPP5, A0A0E0CU40, A0A0E0CWK8, A0A0E0CY65, A0A0E0CZ76, A0A0E0D7K8, A0A0E0D7L5, A0A0E0D7L6, A0A0E0D8Y8, A0A0E0DCG5, A0A0E0DHA2, A0A0E0DHL8, A0A0E0DL15, A0A0E0DLC4, A0A0E0DSQ1, A0A0E0DTU0, A0A0E0E100, A0A0E0E8C1, A0A0E0E9I8, A0A0E0EMZ8, A0A0E0EQ62, A0A0E0EX05, A0A0E0EZZ6, A0A0E0FA87, A0A0E0FB92, A0A0E0FCL1 -> TIM23 mitochondrial import inner membrane translocase complex, and Tim10-like
A0A0E0C724, A0A0E0C727, A0A0E0C9W5, A0A0E0CPP5, A0A0E0CU40, A0A0E0CWK8, A0A0E0CY65, A0A0E0CZ76, A0A0E0D8Y8, A0A0E0DCG5, A0A0E0DHA2, A0A0E0DHL8, A0A0E0DL15, A0A0E0DTU0, A0A0E0E100, A0A0E0E8C1, A0A0E0E9I8, A0A0E0EMZ8, A0A0E0EQ62, A0A0E0EX05, A0A0E0EZZ6, A0A0E0FA87, A0A0E0FB92, A0A0E0FCL1 -> Tim10-like, and TIM23 mitochondrial import inner membrane translocase complex
A0A0E0CPP5, A0A0E0CZ76, A0A0E0D8Y8, A0A0E0DHL8, A0A0E0DL15, A0A0E0E9I8, A0A0E0EMZ8, A0A0E0EQ62, A0A0E0EX05, A0A0E0FA87 -> Tim10-like, and Mitochondrion targeting sequence binding
A0A0E0DHL8, A0A0E0DL15, A0A0E0E9I8, A0A0E0EQ62, A0A0E0FA87 -> Tim10-like
